Organism: Siminovitchia acidinfaciens. Proteins placed by automatic annotation (unreviewed entries).

Sub-pathway: (R)-pantoate from 3-methyl-2-oxobutanoate
Step 1 of 2: 3-methyl-2-oxobutanoate hydroxymethyltransferase (EC 2.1.2.11). Genes: panB (D4T97_012225, A0A429XY30)
  (6R)-5,10-methylene-5,6,7,8-tetrahydrofolate + 3-methyl-2-oxobutanoate + H2O = 2-dehydropantoate + (6S)-5,6,7,8-tetrahydrofolate [RHEA:11824]
Step 2 of 2: 2-dehydropantoate 2-reductase (EC 1.1.1.169). Genes: D4T97_009125 (A0A429Y2D0), D4T97_004650 (A0A429Y3S2)
  (R)-pantoate + NADP(+) = 2-dehydropantoate + NADPH + H(+) [RHEA:16233]

Sub-pathway: beta-alanine from L-aspartate
Step 1 of 1: aspartate 1-decarboxylase (EC 4.1.1.11). Genes: panD (D4T97_018990, A0A429XTR6)
  L-aspartate + H(+) = beta-alanine + CO2 [RHEA:19497]

Sub-pathway: (R)-pantothenate from (R)-pantoate and beta-alanine
Step 1 of 1: pantoate--beta-alanine ligase (AMP-forming) (EC 6.3.2.1). Genes: panC (D4T97_012220, A0A429XY29)
  (R)-pantoate + beta-alanine + ATP = (R)-pantothenate + AMP + diphosphate + H(+) [RHEA:10912]

Pathway: (R)-pantothenate biosynthesis (cofactor biosynthesis) in Siminovitchia acidinfaciens.
